# Carbon fixation in photosynthetic organisms - Rhodobacteraceae bacterium SC52
KEGG pathway faq00710
Organism: Rhodobacteraceae bacterium SC52 (Prokaryotes > Bacteria > Alphaproteobacteria > unclassified Paracoccaceae)
The steps and any description are KEGG's general ones. This genome's genes are matched to them by orthology.
Only part of this genome's gene assignments is listed here.
Class: Metabolism > Energy metabolism

CAM (Crassulacean acid metabolism), light (module M00169, complete in this genome):
Step 1: (S)-Malate <=> Pyruvate + CO2. (S)-Malate + NADP+ <=> Pyruvate + CO2 + NADPH + H+ (R00216, EC 1.1.1.40). Catalysed by malate dehydrogenase (oxaloacetate-decarboxylating)(NADP+): G5B39_03025, G5B39_08380.
Step 2: Pyruvate => Phosphoenolpyruvate. ATP + Pyruvate + Orthophosphate <=> AMP + Phosphoenolpyruvate + Diphosphate (R00206, EC 2.7.9.1). Catalysed by pyruvate, orthophosphate dikinase: G5B39_11020.

Reductive pentose phosphate cycle (Calvin cycle) (module M00165, partly present):
Step 1: CO2 + D-Ribulose 1,5-bisphosphate => 3-Phospho-D-glycerate. Reaction R00024.
Step 2: 3-Phospho-D-glycerate => 3-Phospho-D-glyceroyl phosphate. ATP + 3-Phospho-D-glycerate <=> ADP + 3-Phospho-D-glyceroyl phosphate (R01512, EC 2.7.2.3). Catalysed by phosphoglycerate kinase: G5B39_06625.
Step 3: 3-Phospho-D-glyceroyl phosphate => D-Glyceraldehyde 3-phosphate. D-Glyceraldehyde 3-phosphate + Orthophosphate + NAD+ <=> 3-Phospho-D-glyceroyl phosphate + NADH + H+ (R01061, EC 1.2.1.12). Catalysed by glyceraldehyde 3-phosphate dehydrogenase (phosphorylating): gap (G5B39_12350), gap (G5B39_12355).
Step 4: D-Glyceraldehyde 3-phosphate <=> Glycerone phosphate (R01015, EC 5.3.1.1). Catalysed by triosephosphate isomerase (TIM): G5B39_10150.
Step 5: D-Glyceraldehyde 3-phosphate + Glycerone phosphate => D-Fructose 1,6-bisphosphate. D-Fructose 1,6-bisphosphate <=> Glycerone phosphate + D-Glyceraldehyde 3-phosphate (R01068, EC 4.1.2.13). Catalysed by fructose-bisphosphate aldolase, class II: G5B39_15025; fructose-bisphosphate aldolase, class I: G5B39_06620.
Step 6: D-Fructose 1,6-bisphosphate => D-Fructose 6-phosphate. D-Fructose 1,6-bisphosphate + H2O <=> D-Fructose 6-phosphate + Orthophosphate (R00762, EC 3.1.3.11). Catalysed by fructose-1,6-bisphosphatase II / sedoheptulose-1,7-bisphosphatase: glpX (G5B39_09745).
Step 7: D-Fructose 6-phosphate + D-Glyceraldehyde 3-phosphate <=> D-Erythrose 4-phosphate + D-Xylulose 5-phosphate (R01067, EC 2.2.1.1). Catalysed by transketolase: tkt (G5B39_09345), G5B39_10290, G5B39_10295.
Step 8: D-Erythrose 4-phosphate + Glycerone phosphate => Sedoheptulose 1,7-bisphosphate. Sedoheptulose 1,7-bisphosphate <=> Glycerone phosphate + D-Erythrose 4-phosphate (R01829, EC 4.1.2.13). Catalysed by fructose-bisphosphate aldolase, class II: G5B39_15025; fructose-bisphosphate aldolase, class I: G5B39_06620.
Step 9: From the product of step 7: D-Erythrose 4-phosphate + D-Fructose 6-phosphate => Sedoheptulose 7-phosphate + D-Glyceraldehyde 3-phosphate. Sedoheptulose 7-phosphate + D-Glyceraldehyde 3-phosphate <=> D-Erythrose 4-phosphate + D-Fructose 6-phosphate (R08575, EC 2.2.1.2). Catalysed by transaldolase: fsa (G5B39_01015).
Step 10: From the product of step 8: Sedoheptulose 1,7-bisphosphate => Sedoheptulose 7-phosphate. Sedoheptulose 1,7-bisphosphate + H2O <=> Sedoheptulose 7-phosphate + Orthophosphate (R01845, EC 3.1.3.11, 3.1.3.37). Catalysed by fructose-1,6-bisphosphatase II / sedoheptulose-1,7-bisphosphatase: glpX.
Step 11: Sedoheptulose 7-phosphate + D-Glyceraldehyde 3-phosphate <=> D-Ribose 5-phosphate + D-Xylulose 5-phosphate (R01641, EC 2.2.1.1). Catalysed by transketolase: tkt, G5B39_10290, G5B39_10295.
Step 12: D-Ribose 5-phosphate <=> D-Ribulose 5-phosphate (R01056, EC 5.3.1.6). Catalysed by ribose 5-phosphate isomerase A: rpiA (G5B39_11160).
Step 13: From the product of step 11: D-Xylulose 5-phosphate => D-Ribulose 5-phosphate. D-Ribulose 5-phosphate <=> D-Xylulose 5-phosphate (R01529, EC 5.1.3.1). Catalysed by ribulose-phosphate 3-epimerase: rpe (G5B39_01920).
Step 14: D-Ribulose 5-phosphate => D-Ribulose 1,5-bisphosphate. Reaction R01523.

Further reactions:
  Oxaloacetate => (S)-Malate. (S)-Malate + NAD+ <=> Oxaloacetate + NADH + H+ (R00342, EC 1.1.1.37). Catalysed by malate dehydrogenase: mdh (G5B39_05095).
  Oxaloacetate => Phosphoenolpyruvate. ATP + Oxaloacetate <=> ADP + Phosphoenolpyruvate + CO2 (R00341, EC 4.1.1.49). Catalysed by phosphoenolpyruvate carboxykinase (ATP): G5B39_04555.

Modules complete in this genome:
  CAM (Crassulacean acid metabolism), light (M00169)
